DUMP biosynthesis in Corynebacterium provencense

Class: Pyrimidine metabolism. Proteins placed by automatic annotation (unreviewed entries).

Sub-pathway: dUMP from dCTP
Step 1 of 1: dCTP deaminase (dUMP-forming) (EC 3.5.4.30). Genes: dcd (Csp1_24060, A0A2Z3YQQ5)
  dCTP + 2 H2O = dUMP + NH4(+) + diphosphate [RHEA:19205]

Sub-pathway: dUMP from dCTP (dUTP route)
Step 2 of 2: dUTP diphosphatase (EC 3.6.1.23). Genes: dut (Csp1_12750, A0A2Z3YMG1)
  dUTP + H2O = dUMP + diphosphate + H(+) [RHEA:10248]
